Organism: Candidatus Reidiella endopervernicosa. Proteins placed by automatic annotation (unreviewed entries).

Sub-pathway: D-glycero-alpha-D-manno-heptose 7-phosphate and D-glycero-beta-D-manno-heptose 7-phosphate from sedoheptulose 7-phosphate
Step 1 of 1: D-sedoheptulose-7-phosphate isomerase (EC 5.3.1.28). Genes: gmhA (HUE57_07725, A0A6N0HVF1)
  2 D-sedoheptulose 7-phosphate = D-glycero-alpha-D-manno-heptose 7-phosphate + D-glycero-beta-D-manno-heptose 7-phosphate [RHEA:27489]

Pathway: D-glycero-D-manno-heptose 7-phosphate biosynthesis (carbohydrate biosynthesis) in Candidatus Reidiella endopervernicosa.
